Pathway: Sulfur metabolism - Borrelia finlandensis
KEGG pathway bff00920
Organism: Borrelia finlandensis (Prokaryotes > Bacteria > Spirochaetota > Borreliella)
Genes are placed on KEGG's reference pathway by orthology. The organism may not use every step.
Class: Metabolism > Energy metabolism

Reactions:
  3'-Phosphoadenylyl sulfate => Adenylyl sulfate. 3'-Phosphoadenylyl sulfate + H2O <=> Adenylyl sulfate + Orthophosphate (R00508, EC 3.1.3.7). Catalysed by bifunctional oligoribonuclease and PAP phosphatase NrnA: QIA19_03640.
  Sulfur => Hydrogen sulfide. Hydrogen sulfide + NAD+ <=> Sulfur + NADH + H+ (R10419, EC 1.8.1.18). Catalysed by CoA-dependent NAD(P)H sulfur oxidoreductase: QIA19_04205.
  Sulfur => Hydrogen sulfide. Hydrogen sulfide + NADP+ <=> Sulfur + NADPH + H+ (R10438, EC 1.8.1.18). Catalysed by CoA-dependent NAD(P)H sulfur oxidoreductase: QIA19_04205.

Modules complete in this genome:
  Sulfur reduction, sulfur => sulfide (M00986)
